Organism: Capsella grandiflora
Source: CgrandifloraCyc enzyme list, placed on PMN pathways by enzyme name (computationally predicted pathway/genome database)

Steps:
1. a (1→4)-β-D-xylan + n H2O => n (1->4)-β-D-xylan oligosaccharide (EC 3.2.1.8)
   enzyme: endo-1,4-beta-xylanase, encoded by Cagra.7524s0002, Cagra.1305s0004, Cagra.1305s0005, Cagra.1305s0006, Cagra.1305s0007, Cagra.1383s0049, Cagra.12624s0001, Cagra.7048s0004, Cagra.4395s0194
2. a (1->4)-β-D-xylan oligosaccharide + n H2O => n β-D-xylopyranose (EC 3.2.1.37)
   no enzyme is linked to this step in the database

Genes (9): Cagra.7524s0002, Cagra.1305s0004, Cagra.1305s0005, Cagra.1305s0006, Cagra.1305s0007, Cagra.1383s0049, Cagra.12624s0001, Cagra.7048s0004, Cagra.4395s0194

This is the pathway (1,4)-β-D-xylan degradation

Identifier: PWY-6717
Pathway class: Glycan Degradation; Xylan Degradation
Evidence in the reference record: computational

Summary (from the reference record of this pathway):
Xylan is found in the cell walls of plants and some green and red algae, and is the major constituent of hemicellulose. By far the more common type of xylan is a (1→4)-β-D-xylan, a linear polymer of β-D-xylopyranose residues linked by (1→4) glycosidic bonds. This polysaccharide backbone is often decorated by additional sugars, forming complex polymers such as arabinoxylan and glucuronoxylan. Arabinoxylans have been identified in wheat, rye, barley, oat, rice, sorghum, as well as in some other plants: pangola grass, bamboo shoots and rye grass. Glucuronoxylans and glucuronoarabinoxylans are located mainly in the secondary wall and function as an adhesive by forming covalent and non-covalent bonds with lignin, cellulose and other polymers essential to the integrity of the cell wall. Angiosperm (hardwood) glucuronoxylans also have a high rate of substitution (70–80%) by acetyl groups, at position 2 and/or 3 of the β-D-xylopyranosyl The degradation of cell wall is immensely important in industrial production as a supplement in animal feed, food and beverages, textiles, bleaching and production of biofuels. The main enzymes involved in xylan degradation are the xylanases. These enzymes are produced mainly by microorganisms that break down plant cell walls, but are also present in marine algae, protozoans, crustaceans, insects, snails and seeds of land plants [PMID 9118232]. The principle source of xylanases for the industry are filamentous fungi, since they secrete these enzymes into the medium and their xylanase levels are very high [PMID 15944805]. In recent years there has been a focus on xylanases from extremophiles that can withstand high temperatures and extreme pH found during industrial processes [PMID 21120468]. Due to the complex structure of xylan polymers, degradation requires a number of different types of enzymes working in tandem. These include endoxylanases (EC 3.2.1.8, endo-1,4-β-xylanase; EC 3.2.1.136, glucuronoarabinoxylan endo-1,4-β-xylanase), β-xylosidases (EC 3.2.1.156, oligosaccharide reducing-end xylanase; EC 3.2.1.37, xylan 1,4-β-xylosidase), ferulate esterases (EC 3.1.1.73), acetylxylan esterases (EC 3.1.1.72), α-glucuronidases (EC 3.2.1.139), arabinases (EC 3.2.1.99 and arabinofuranosidases (EC 3.2.1.55).
